Betaine biosynthesis via choline pathway in Pseudomonas leptonychotis

Class: Amine and polyamine biosynthesis. Proteins placed by automatic annotation (unreviewed entries).

Sub-pathway: betaine from betaine aldehyde
Step 1 of 1: betaine-aldehyde dehydrogenase (EC 1.2.1.8); choline dehydrogenase (EC 1.1.99.1). Genes: betA (D8779_09825, A0A4T2A3S2)
  betaine aldehyde + NAD(+) + H2O = glycine betaine + NADH + 2 H(+) [RHEA:15305]
  choline + A = betaine aldehyde + AH2 [RHEA:17433]
Step 1 of 1: betaine-aldehyde dehydrogenase (EC 1.2.1.8). Genes: betB (D8779_09830, A0A4T2A1N9)
  betaine aldehyde + NAD(+) + H2O = glycine betaine + NADH + 2 H(+) [RHEA:15305]
  betaine aldehyde + NADP(+) + H2O = glycine betaine + NADPH + 2 H(+) [RHEA:30067]

Not placed at a step:
Other members. Genes: betI (D8779_09835, A0A4V6U4N5)
